Araip.QB13B targets
Arachis ipaensis, PlantRegMap

Method: promoter scan with the factor's binding motif, no further support

Genes with the motif in their promoter (53):
Araip.0L45L, Araip.10LWC, Araip.23WL8, Araip.2E9Q0, Araip.2S1IF, Araip.3330L, Araip.37P6N, Araip.48ER9, Araip.4RS4D, Araip.55G2W, Araip.5W4XZ, Araip.6PV1Y, Araip.6WQ5P, Araip.6XF23, Araip.7A4AR, Araip.7LV17, Araip.83628, Araip.8G26U, Araip.9Q1HG, Araip.A3V01, Araip.C70U7, Araip.D3Z85, Araip.D4AHC, Araip.D7V04, Araip.EU837,
Araip.F19FQ, Araip.F7QE5, Araip.FB6WT, Araip.FH4VX, Araip.GL989, Araip.HX49L, Araip.IDX7P, Araip.IW3PK, Araip.J87U8, Araip.JNG3A, Araip.K6Q3Y, Araip.KP6Q4, Araip.LWU02, Araip.MHR6K, Araip.ND5JM, Araip.Q617L, Araip.QFH27, Araip.S01HJ, Araip.TGR1I, Araip.UHM0G, Araip.UHZ8X, Araip.V78AG, Araip.V9Y8M, Araip.W61UJ, Araip.XPP90,
Araip.XYR3M, Araip.YYW3B, Araip.ZH9N0
